stachyose degradation

Organism: Oryza meridionalis
Source: OmeridionalisCyc enzyme list, placed on PMN pathways by enzyme name (computationally predicted pathway/genome database)

Identifier: PWY-6527
Pathway class: Sugar Degradation
Evidence in the reference record: computational

Summary (from the reference record of this pathway):
Translocation of raffinose and stachyose is pronounced in members of the Cucurbitaceae family. One of the photosynthetic products in Cucurbitaceae is translocated as raffinose and stachyose [PMID 12943544]. Galactose metabolism in fruits is poorly understood as compared to sucrose metabolism, Cucurbitaceae plants are excellent models to elucidate the various pathways of galactose metabolism, particularly those involved in fruit ripening [PMID 16829585]. This pathway describes the degradation of stachyose and raffinose and recruitment of α-D-galactose into the fruit sink where a series of enzymes phosphorylate them. Free galactose is not present in the sink tissues. The raffinose and stachyose oligosaccharides are first subjected to α-galactosidase activity, which release free galactose into the sink tissue. The pathway begins by the hydrolytic removal of α-D-galactose and is translocated into the fruit sink [PMID 16662141].

Steps:
1. stachyose + H2O => raffinose + α-D-galactopyranose (EC 3.2.1.22; RXN-11501)
   no enzyme is linked to this step in the database
2. raffinose + H2O => α-D-galactopyranose + sucrose (EC 3.2.1; RXN-11502)
   no enzyme is linked to this step in the database
3. α-D-galactopyranose + ATP => H+ + α-D-galactose 1-phosphate + ADP (EC 2.7.1.6; GALACTOKIN-RXN)
   enzyme: galactokinase, encoded by OMERI03G36690
   follows step 4
4. H+ + α-D-galactose 1-phosphate + UTP => UDP-α-D-galactose + diphosphate (EC 2.7.7.10, 2.7.7.64; UTPHEXPURIDYLYLTRANS-RXN)
   enzyme: UDP-galactose pyrophosphorylase, encoded by OMERI07G03120
   follows step 5
5. UDP-α-D-galactose <=> UDP-α-D-glucose (EC 5.1.3.2; UDPGLUCEPIM-RXN)
   enzyme: UDP-glucose 4-epimerase, encoded by OMERI05G23970, OMERI08G10850, OMERI09G04370, OMERI09G12680
6. UDP-α-D-glucose + α-D-galactose 1-phosphate => UDP-α-D-galactose + α-D-glucopyranose 1-phosphate (EC 2.7.7.12; GALACTURIDYLYLTRANS-RXN)
   no enzyme is linked to this step in the database
   follows step 3
7. α-D-glucopyranose 1-phosphate + UTP + H+ <=> UDP-α-D-glucose + diphosphate (EC 2.7.7.64, 2.7.7.9; GLUC1PURIDYLTRANS-RXN)
   no enzyme is linked to this step in the database
   follows step 5, 3

Genes (6): OMERI03G36690, OMERI07G03120, OMERI05G23970, OMERI08G10850, OMERI09G04370, OMERI09G12680
